One subsystem of EMBL GEMs Desulfoluna spongiiphila AA1, a genome-scale metabolic model of Desulfoluna spongiiphila AA1: 55 reactions and 28 genes.
The model file names no subsystems; reactions are grouped by the subsystem or pathway that their identifiers have in BiGG, VMH, KEGG or MetaCyc, so a group may be only a fragment of its pathway.

1. Acyl-CoA dehydrogenase (butanoyl-CoA), EC 1.3.99.3
   Butanoyl-CoA + FAD <=> Crotonoyl-CoA + FADH2  (cytosol)
   Genes: WP_092211099.1 or WP_092211314.1 or WP_092211632.1 or WP_092215776.1

2. 3-hydroxyacyl-CoA dehydratase (3-hydroxybutanoyl-CoA), EC 4.2.1.55
   (S)-3-Hydroxybutanoyl-CoA <=> Crotonoyl-CoA + H2O  (cytosol)
   Genes: WP_092207126.1 or WP_092208879.1 or WP_092209752.1 or WP_092209945.1 or WP_092212831.1 or WP_092213780.1 or WP_092214655.1

3. Acyl-CoA dehydrogenase (hexanoyl-CoA), EC 1.3.99.3
   FAD + Hexanoyl-CoA (n-C6:0CoA) <=> FADH2 + Trans-Hex-2-enoyl-CoA  (cytosol)
   Genes: WP_092211099.1 or WP_092211314.1 or WP_092211632.1 or WP_092215776.1

4. 3-hydroxyacyl-CoA dehydratase (3-hydroxyhexanoyl-CoA), EC 4.2.1.74
   (S)-3-Hydroxyhexanoyl-CoA <=> H2O + Trans-Hex-2-enoyl-CoA  (cytosol)
   Genes: WP_092207126.1 or WP_092208879.1 or WP_092209752.1 or WP_092209945.1 or WP_092211729.1 or WP_092212831.1 or WP_092213326.1 or WP_092213780.1 or WP_092214655.1

5. Acyl-CoA dehydrogenase (octanoyl-CoA), EC 1.3.99.3
   FAD + Octanoyl-CoA (n-C8:0CoA) <=> FADH2 + Trans-Oct-2-enoyl-CoA  (cytosol)
   Genes: WP_092211314.1 or WP_092211632.1 or WP_092215776.1

6. 3-hydroxyacyl-CoA dehydratase (3-hydroxyoctanoyl-CoA), EC 4.2.1.74
   (S)-3-Hydroxyoctanoyl-CoA <=> H2O + Trans-Oct-2-enoyl-CoA  (cytosol)
   Genes: WP_092207126.1 or WP_092208879.1 or WP_092209752.1 or WP_092209945.1 or WP_092211729.1 or WP_092212831.1 or WP_092213326.1 or WP_092213780.1 or WP_092214655.1

7. Acyl-CoA dehydrogenase (dodecanoyl-CoA), EC 1.3.99.3
   Dodecanoyl-CoA (n-C12:0CoA) + FAD => Trans-Dodec-2-enoyl-CoA + FADH2  (cytosol)
   Genes: WP_092211314.1 or WP_092211632.1 or WP_092215776.1

8. 3-hydroxyacyl-CoA dehydratase (3-hydroxydodecanoyl-CoA), EC 4.2.1.74
   (S)-3-Hydroxydodecanoyl-CoA <=> Trans-Dodec-2-enoyl-CoA + H2O  (cytosol)
   Genes: WP_092207126.1 or WP_092208879.1 or WP_092209752.1 or WP_092209945.1 or WP_092212831.1 or WP_092213780.1 or WP_092214655.1

9. Acyl-CoA dehydrogenase (tetradecanoyl-CoA), EC 1.3.99.3
   FAD + Tetradecanoyl-CoA (n-C14:0CoA) <=> FADH2 + Trans-Tetradec-2-enoyl-CoA  (cytosol)
   Genes: WP_092211314.1 or WP_092211632.1 or WP_092215776.1

10. 3-cis-2-trans-enoyl-CoA isomerase, EC 5.3.3.8
   Tetradecenoyl-CoA (n-C14:1CoA) <=> Trans-Tetradec-2-enoyl-CoA  (cytosol)
   Genes: WP_092207126.1 or WP_092208879.1 or WP_092209945.1 or WP_092210869.1 or WP_092212831.1 or WP_092214655.1

11. 3-hydroxyacyl-CoA dehydratase (3-hydroxytetradecanoyl-CoA), EC 4.2.1.74
   (S)-3-Hydroxytetradecanoyl-CoA <=> H2O + Trans-Tetradec-2-enoyl-CoA  (cytosol)
   Genes: WP_092207126.1 or WP_092208879.1 or WP_092209752.1 or WP_092209945.1 or WP_092211729.1 or WP_092212831.1 or WP_092213326.1 or WP_092213780.1 or WP_092214655.1

12. Acyl-CoA dehydrogenase (octadecanoyl-CoA)
   FAD + Stearoyl-CoA (n-C18:0CoA) <=> FADH2 + Trans-Octadec-2-enoyl-CoA  (cytosol)
   Genes: WP_092211314.1 or WP_092211632.1 or WP_092215776.1

13. 3-cis-2-trans-enoyl-CoA isomerase, EC 5.3.3.8
   Octadecenoyl-CoA (n-C18:1CoA) <=> Trans-Octadec-2-enoyl-CoA  (cytosol)
   Genes: WP_092207126.1 or WP_092208879.1 or WP_092209945.1 or WP_092210869.1 or WP_092212831.1 or WP_092214655.1

14. 3-hydroxyacyl-CoA dehydratase (3-hydroxyoctadecanoyl-CoA), EC 4.2.1.134
   (S)-3-Hydroxyoctadecanoyl-CoA <=> H2O + Trans-Octadec-2-enoyl-CoA  (cytosol)
   Genes: WP_092207126.1 or WP_092208879.1 or WP_092209752.1 or WP_092209945.1 or WP_092212831.1 or WP_092214655.1

15. 3-cis-2-trans-enoyl-CoA isomerase, EC 5.3.3.8
   Hexadecenoyl-CoA (n-C16:1CoA) <=> Trans-Hexadec-2-enoyl-CoA  (cytosol)
   Genes: WP_092207126.1 or WP_092208879.1 or WP_092209945.1 or WP_092210869.1 or WP_092212831.1 or WP_092214655.1

16. Acyl-CoA dehydrogenase (hexadecanoyl-CoA), EC 1.3.99.3
   FAD + Palmitoyl-CoA (n-C16:0CoA) <=> FADH2 + Trans-Hexadec-2-enoyl-CoA  (cytosol)
   Genes: WP_092211314.1 or WP_092211632.1 or WP_092215776.1

17. 3-hydroxyacyl-CoA dehydratase (3-hydroxyhexadecanoyl-CoA), EC 4.2.1.74
   (S)-3-Hydroxyhexadecanoyl-CoA <=> H2O + Trans-Hexadec-2-enoyl-CoA  (cytosol)
   Genes: WP_092207126.1 or WP_092208879.1 or WP_092209752.1 or WP_092209945.1 or WP_092211729.1 or WP_092212831.1 or WP_092213326.1 or WP_092213780.1 or WP_092214655.1

18. Phosphatidic acid synthase (Ecoli)
   Glycerol 3-phosphate + 0.14 Cis-hexadec-9-enoyl-[acyl-carrier protein] (n-C16:1) + 0.04 Myristoyl-ACP (n-C14:0ACP) + Cis-octadec-11-enoyl-[acyl-carrier protein] (n-C18:1) + 0.72 Palmitoyl-ACP (n-C16:0ACP) + 0.1 Cis-tetradec-7-enoyl-[acyl-carrier protein] (n-C14:1) => 2 Acyl carrier protein + 0.02 Phosphatidate (E.coli)  (cytosol)

19. Acetyl-CoA ACP transacylase, EC 2.3.1.86
   Acyl carrier protein + Acetyl-CoA <=> Acetyl-ACP + CoA  (cytosol)
   Genes: WP_092207871.1 or WP_092210288.1 or WP_092211015.1

20. Beta-ketoacyl-ACP synthase, EC 2.3.1.86
   Acetyl-ACP + H+ + Malonyl-[acyl-carrier protein] => Acyl carrier protein + Acetoacetyl-ACP + CO2  (cytosol)
   Genes: WP_092207871.1 or WP_092211015.1

21. Malonyl-CoA-ACP transacylase, EC 2.3.1.86
   Acyl carrier protein + Malonyl-CoA <=> CoA + Malonyl-[acyl-carrier protein]  (cytosol)
   Genes: WP_092215436.1

22. Beta-ketoacyl-ACP synthase (2), EC 2.3.1.180
   Acetyl-CoA + H+ + Malonyl-[acyl-carrier protein] => Acetoacetyl-ACP + CO2 + CoA  (cytosol)
   Genes: WP_092207871.1 or WP_092210288.1 or WP_092211015.1

23. 3-hydroxy-myristoyl-ACP synthesis
   Dodecanoyl-ACP (n-C12:0ACP) + 2 H+ + Malonyl-[acyl-carrier protein] + NADPH => (R)-3-Hydroxytetradecanoyl-[acyl-carrier protein] + Acyl carrier protein + CO2 + NADP+  (cytosol)
   Genes: WP_092207871.1 and WP_092209961.1

24. Malonyl-ACP decarboxylase, EC 4.1.1.87
   H+ + Malonyl-[acyl-carrier protein] => Acetyl-ACP + CO2  (cytosol)
   Genes: WP_092207871.1 or WP_092211015.1

25. CDP-Diacylglycerol synthetase (Ecoli)
   CTP + H+ + 0.02 Phosphatidate (E.coli) <=> Diphosphate + 0.02 CDPdiacylglycerol (E coli)  (cytosol)

26. Phosphatidylserine syntase (Ecoli)
   L-Serine + 0.02 CDPdiacylglycerol (E coli) <=> CMP + H+ + 0.02 Phosphatidylserine (Ecoli)  (cytosol)

27. Phosphatidylserine decarboxylase (Ecoli), EC 4.1.1.65
   H+ + 0.02 Phosphatidylserine (Ecoli) => CO2 + 0.02 Phosphatidylethanolamine (ecoli)  (cytosol)

28. Acetyl-CoA C-acetyltransferase, EC 2.3.1.9
   2 Acetyl-CoA <=> Acetoacetyl-CoA + CoA  (cytosol)
   Genes: WP_092207271.1 or WP_092209754.1 or WP_092210678.1 or WP_092210692.1 or WP_092211101.1

29. 3-hydroxyacyl-CoA dehydrogenase (acetoacetyl-CoA), EC 1.1.1.35
   Acetoacetyl-CoA + H+ + NADH <=> (S)-3-Hydroxybutanoyl-CoA + NAD+  (cytosol)
   Genes: WP_092209752.1 or WP_092210429.1 or WP_092210863.1

30. 3-hydroxyacyl-CoA dehydrogenase (acetoacetyl-CoA), EC 1.1.1.35
   (S)-3-Hydroxybutanoyl-CoA + NAD+ => Acetoacetyl-CoA + H+ + NADH  (cytosol)
   Genes: WP_092209752.1 or WP_092210869.1

31. 3-ketoacyl-CoA thiolase, EC 2.3.1.9
   Acetoacetyl-CoA + CoA => 2 Acetyl-CoA  (cytosol)
   Genes: WP_092209754.1

32. Acetyl-CoA C-acyltransferase (butanoyl-CoA) (r), EC 2.3.1.9
   Acetyl-CoA + Butanoyl-CoA <=> 3-Oxohexanoyl-CoA + CoA  (cytosol)
   Genes: WP_092207271.1 or WP_092209754.1 or WP_092210376.1 or WP_092210692.1

33. 3-hydroxyacyl-CoA dehydrogenase (3-oxohexanoyl-CoA), EC 1.1.1.35
   3-Oxohexanoyl-CoA + H+ + NADH <=> (S)-3-Hydroxyhexanoyl-CoA + NAD+  (cytosol)
   Genes: WP_092209752.1 or WP_092210429.1 or WP_092210863.1 or WP_092213172.1

34. 3-hydroxyacyl-CoA dehydrogenase (3-oxohexanoyl-CoA), EC 1.1.1.35
   (S)-3-Hydroxyhexanoyl-CoA + NAD+ => 3-Oxohexanoyl-CoA + H+ + NADH  (cytosol)
   Genes: WP_092209752.1 or WP_092210869.1

35. Acetyl-CoA C-acyltransferase (hexanoyl-CoA) (r), EC 2.3.1.9
   Acetyl-CoA + Hexanoyl-CoA (n-C6:0CoA) <=> 3-Oxooctanoyl-CoA + CoA  (cytosol)
   Genes: WP_092207271.1 or WP_092209754.1 or WP_092210376.1

36. 3-hydroxyacyl-CoA dehydrogenase (3-oxooctanoyl-CoA), EC 1.1.1.35
   3-Oxooctanoyl-CoA + H+ + NADH <=> (S)-3-Hydroxyoctanoyl-CoA + NAD+  (cytosol)
   Genes: WP_092209752.1 or WP_092210429.1 or WP_092210863.1 or WP_092213172.1

37. 3-hydroxyacyl-CoA dehydrogenase (3-oxooctanoyl-CoA), EC 1.1.1.35
   (S)-3-Hydroxyoctanoyl-CoA + NAD+ => 3-Oxooctanoyl-CoA + H+ + NADH  (cytosol)
   Genes: WP_092209752.1 or WP_092210869.1

38. Acetyl-CoA C-acyltransferase (octanoyl-CoA) (r), EC 2.3.1.9
   Acetyl-CoA + Octanoyl-CoA (n-C8:0CoA) <=> 3-Oxodecanoyl-CoA + CoA  (cytosol)
   Genes: WP_092207271.1 or WP_092209754.1 or WP_092210376.1

39. 3-hydroxyacyl-CoA dehydrogenase (3-oxodecanoyl-CoA), EC 1.1.1.35
   3-Oxodecanoyl-CoA + H+ + NADH <=> (S)-3-Hydroxydecanoyl-CoA + NAD+  (cytosol)
   Genes: WP_092209752.1 or WP_092210429.1 or WP_092210863.1 or WP_092213172.1

40. 3-hydroxyacyl-CoA dehydratase (3-hydroxydecanoyl-CoA), EC 4.2.1.74
   (S)-3-Hydroxydecanoyl-CoA <=> Trans-Dec-2-enoyl-CoA + H2O  (cytosol)
   Genes: WP_092207126.1 or WP_092208879.1 or WP_092209752.1 or WP_092209945.1 or WP_092211729.1 or WP_092212831.1 or WP_092213326.1 or WP_092213780.1 or WP_092214655.1

41. Acyl-CoA dehydrogenase (decanoyl-CoA), EC 1.3.99.3
   Decanoyl-CoA (n-C10:0CoA) + FAD <=> Trans-Dec-2-enoyl-CoA + FADH2  (cytosol)
   Genes: WP_092211314.1 or WP_092211632.1 or WP_092215776.1

42. 3-hydroxyacyl-CoA dehydrogenase (3-oxodecanoyl-CoA), EC 1.1.1.35
   (S)-3-Hydroxydecanoyl-CoA + NAD+ => 3-Oxodecanoyl-CoA + H+ + NADH  (cytosol)
   Genes: WP_092209752.1 or WP_092210869.1

43. Acetyl-CoA C-acyltransferase (dodecanoyl-CoA) (r), EC 2.3.1.9
   Acetyl-CoA + Dodecanoyl-CoA (n-C12:0CoA) <=> 3-Oxotetradecanoyl-CoA + CoA  (cytosol)
   Genes: WP_092207271.1 or WP_092209754.1

44. 3-hydroxyacyl-CoA dehydrogenase (3-oxotetradecanoyl-CoA), EC 1.1.1.35
   3-Oxotetradecanoyl-CoA + H+ + NADH <=> (S)-3-Hydroxytetradecanoyl-CoA + NAD+  (cytosol)
   Genes: WP_092209752.1 or WP_092210429.1 or WP_092210863.1 or WP_092213172.1

45. 3-hydroxyacyl-CoA dehydrogenase (3-oxotetradecanoyl-CoA), EC 1.1.1.35
   (S)-3-Hydroxytetradecanoyl-CoA + NAD+ => 3-Oxotetradecanoyl-CoA + H+ + NADH  (cytosol)
   Genes: WP_092209752.1 or WP_092210869.1

46. Acetyl-CoA C-acyltransferase (tetradecanoyl-CoA) (r), EC 2.3.1.9
   Acetyl-CoA + Tetradecanoyl-CoA (n-C14:0CoA) <=> 3-Oxohexadecanoyl-CoA + CoA  (cytosol)
   Genes: WP_092207271.1 or WP_092209754.1 or WP_092210376.1

47. 3-hydroxyacyl-CoA dehydrogenase (3-oxohexadecanoyl-CoA), EC 1.1.1.35
   3-Oxohexadecanoyl-CoA + H+ + NADH <=> (S)-3-Hydroxyhexadecanoyl-CoA + NAD+  (cytosol)
   Genes: WP_092209752.1 or WP_092210429.1 or WP_092210863.1 or WP_092213172.1

48. 3-hydroxyacyl-CoA dehydrogenase (3-oxohexadecanoyl-CoA), EC 1.1.1.35
   (S)-3-Hydroxyhexadecanoyl-CoA + NAD+ => 3-Oxohexadecanoyl-CoA + H+ + NADH  (cytosol)
   Genes: WP_092209752.1 or WP_092210869.1

49. Acetyl-CoA acyltransferase (hexadecanoyl-CoA), (r)
   3-Oxooctadecanoyl-CoA + CoA <=> Acetyl-CoA + Palmitoyl-CoA (n-C16:0CoA)  (cytosol)
   Genes: WP_092207271.1 or WP_092209754.1

50. Acetyl-CoA carboxylase, EC 6.4.1.2
   Acetyl-CoA + ATP + Bicarbonate => ADP + H+ + Malonyl-CoA + Phosphate  (cytosol)

51. Acetyl-CoA C-acyltransferase (decanoyl-CoA) (r), EC 2.3.1.9
   3-Oxododecanoyl-CoA + CoA => Acetyl-CoA + Decanoyl-CoA (n-C10:0CoA)  (cytosol)
   Genes: WP_092207271.1 or WP_092209754.1

52. 3-hydroxyacyl-CoA dehydrogenase (3-oxododecanoyl-CoA), EC 1.1.1.35
   3-Oxododecanoyl-CoA + H+ + NADH <=> (S)-3-Hydroxydodecanoyl-CoA + NAD+  (cytosol)
   Genes: WP_092209752.1 or WP_092210429.1 or WP_092210863.1 or WP_092213172.1

53. 3-hydroxyacyl-CoA dehydrogenase (3-oxododecanoyl-CoA), EC 1.1.1.35
   (S)-3-Hydroxydodecanoyl-CoA + NAD+ => 3-Oxododecanoyl-CoA + H+ + NADH  (cytosol)
   Genes: WP_092209752.1 or WP_092210869.1

54. 3-hydroxyacyl-CoA dehydrogenase (3-oxooctadecanoyl-CoA), peroxisomal, EC 1.1.1.35
   3-Oxooctadecanoyl-CoA + H+ + NADH <=> (S)-3-Hydroxyoctadecanoyl-CoA + NAD+  (cytosol)
   Genes: WP_092209752.1 or WP_092210429.1 or WP_092210863.1

55. 3-hydroxyacyl-CoA dehydrogenase (3-oxooctadecanoyl-CoA), EC 1.1.1.35
   (S)-3-Hydroxyoctadecanoyl-CoA + NAD+ => 3-Oxooctadecanoyl-CoA + H+ + NADH  (cytosol)
   Genes: WP_092209752.1 or WP_092210869.1

Genes: WP_092207271.1, WP_092209754.1, WP_092210678.1, WP_092210692.1, WP_092211101.1, WP_092210376.1, WP_092211099.1, WP_092211314.1, WP_092211632.1, WP_092215776.1, WP_092207871.1, WP_092210288.1, WP_092211015.1, WP_092207126.1, WP_092208879.1, WP_092209945.1, WP_092210869.1, WP_092212831.1, WP_092214655.1, WP_092209752.1, WP_092213780.1, WP_092211729.1, WP_092213326.1, WP_092210429.1, WP_092210863.1, WP_092213172.1, WP_092209961.1, WP_092215436.1

Subsystem: Membrane Lipid Metabolism